Organism: Trichophyton violaceum. Proteins placed by automatic annotation (unreviewed entries).

Member: molybdopterin synthase (EC 2.8.1.12). Genes: cnxH (A7D00_3689, A0A178FGJ8)
  2 [molybdopterin-synthase sulfur-carrier protein]-C-terminal-Gly-aminoethanethioate + cyclic pyranopterin phosphate + H2O = molybdopterin + 2 [molybdopterin-synthase sulfur-carrier protein]-C-terminal Gly-Gly + 2 H(+) [RHEA:26333]
Member: molybdopterin molybdotransferase (EC 2.10.1.1); molybdopterin adenylyltransferase (EC 2.7.7.75). Genes: A7D00_0050 (A0A178FQT9)
  adenylyl-molybdopterin + molybdate = Mo-molybdopterin + AMP + H(+) [RHEA:35047]
  molybdopterin + ATP + H(+) = adenylyl-molybdopterin + diphosphate [RHEA:31331]
Member: molybdopterin-synthase adenylyltransferase (EC 2.7.7.80); molybdopterin synthase sulfurtransferase (EC 2.8.1.11). Genes: uba4 (A7D00_2230, A0A178FQ46)
  [molybdopterin-synthase sulfur-carrier protein]-C-terminal Gly-Gly + ATP + H(+) = [molybdopterin-synthase sulfur-carrier protein]-C-terminal Gly-Gly-AMP + diphosphate [RHEA:43616]
  [molybdopterin-synthase sulfur-carrier protein]-C-terminal Gly-Gly-AMP + S-sulfanyl-L-cysteinyl-[cysteine desulfurase] + AH2 = [molybdopterin-synthase sulfur-carrier protein]-C-terminal-Gly-aminoethanethioate + L-cysteinyl-[cysteine desulfurase] + A + AMP + 2 H(+) [RHEA:48612]
Member: cyclic pyranopterin monophosphate synthase (EC 4.6.1.17); GTP 3',8-cyclase (EC 4.1.99.22). Genes: A7D00_7314 (A0A178F9C1)
  (8S)-3',8-cyclo-7,8-dihydroguanosine 5'-triphosphate = cyclic pyranopterin phosphate + diphosphate [RHEA:49580]
  GTP + AH2 + S-adenosyl-L-methionine = (8S)-3',8-cyclo-7,8-dihydroguanosine 5'-triphosphate + 5'-deoxyadenosine + L-methionine + A + H(+) [RHEA:49576]
Other members. Genes: cnxG (A7D00_2407, A0A178FQG7)

Pathway: molybdopterin biosynthesis (cofactor biosynthesis) in Trichophyton violaceum.
